Steroid degradation in Caulobacter sp. (strain K31)
Subsystem of Path2Models BMID000000140986, a genome-scale metabolic model of Caulobacter sp. (strain K31). It holds 6 reactions.
The model assigns no subsystems; reactions are grouped by the KEGG pathway of their KEGG reaction, so a group may be only a fragment of its pathway. Arrows are two-way because the pipeline did not curate directions.

1. 4,5:9,10-diseco-3-hydroxy-5,9,17-trioxoandrosta-1(10),2-diene-4-oate hydrolase ( (2Z,4Z)-2-hydroxyhexa-2,4-dienoate-forming), EC 3.7.1.17
   H2O + 3-Hydroxy-5,9,17-trioxo-4,5:9,10-disecoandrosta-1(10),2-dien-4-oate ⇌ H(+) + 2-Hydroxy-cis-hex-2,4-dienoate + 9,17-dioxo-1,2,3,4,10,19-hexanorandrostan-5-oate  (intracellular)

2. 3,4-Dihydroxy-9,10-secoandrosta-1,3,5(10)-triene-9,17-dione:oxygen 4,5-oxidoreductase (decyclizing), EC 1.13.11.25
   H(+) + 3-Hydroxy-5,9,17-trioxo-4,5:9,10-disecoandrosta-1(10),2-dien-4-oate ⇌ 3,4-dihydroxy-9,10-secoandrosta-1,3,5(10)-triene-9,17-dione + dioxygen  (intracellular)

3. 3-hydroxy-9,10-secoandrosta-1,3,5(10)-triene-9,17-dione,FMNH2:oxygen oxidoreductase, EC 1.14.14.12
   H(+) + H2O + 3,4-dihydroxy-9,10-secoandrosta-1,3,5(10)-triene-9,17-dione + flavin mononucleotide ⇌ FMNH2 + dioxygen + 3-hydroxy-9,10-secoandrosta-1,3,5(10)-triene-9,17-dione  (intracellular)

4. R09885
   3-hydroxy-9,10-secoandrosta-1,3,5(10)-triene-9,17-dione ⇌ 9alpha-hydroxyandrosta-1,4-diene-3,17-dione  (intracellular)

5. androsta-1,4-diene-3,17-dione,NADH:oxygen oxidoreductase (9alpha-hydroxylating), EC 1.14.13.142
   H2O + 9alpha-hydroxyandrosta-1,4-diene-3,17-dione + NAD(+) ⇌ H(+) + NADH(2-) + androsta-1,4-diene-3,17-dione + dioxygen  (intracellular)

6. androstenedione:acceptor Delta1-oxidoreductase, EC 1.3.99.4
   androstenedione + an oxidized electron acceptor ⇌ AH2 + androsta-1,4-diene-3,17-dione  (intracellular)